Organism: Avicennia marina
Source: MapMan bin assignment (PLAZA 5.0)

Genes assigned to this bin (1):
- MSTRG.10889

MapMan bin: Solute transport > carrier-mediated transport > CDF superfamily > CDF family > metal cation transporter
Identifier: 24.2.9.2.4
Parent bin: Solute transport > carrier-mediated transport > CDF superfamily > CDF family
